Basal cell carcinoma - Trichechus manatus latirostris (Florida manatee)
KEGG pathway tmu05217
Organism: Trichechus manatus latirostris (Florida manatee) (Eukaryotes > Animals > Mammals > other Eutheria)
Genes are placed on KEGG's reference pathway by orthology. The organism may not use every step.
Class: Human Diseases > Cancer: specific types

Cancer of the skin is the most common cancer in Caucasians and basal cell carcinomas (BCC) account for 90% of all skin cancers. The vast majority of BCC cases are sporadic, though there is a rare familial syndrome basal cell nevus syndrome (BCNS, or Gorlin syndrome) that predisposes to development of BCC. In addition, there is strong epidemiological and genetic evidence that demonstrates UV exposure as a risk factor of prime importance. The development of basal cell carcinoma is associated with constitutive activation of sonic hedgehog signaling. The mutations in SMOH, PTCH1, and SHH in BCCs result in continuous activation of target genes. At a cellular level, sonic hedgehog signaling promotes cell proliferation. Mutations in TP53 are also found with high frequency (>50%) in sporadic BCC.

Interactions and regulation (reference wiring, genes placed by orthology):
SHH inhibits PTCH1.
TP53 has lost its interaction with CDKN1A, GADD45B/GADD45A/GADD45G, BAX, BAK1, DDB2 and POLK.
SMO activates SUFU.
SUFU has lost its interaction with GLI1/GLI2/GLI3.
GLI1/GLI2/GLI3 induces expression of BMP4, HHIP, GLI1, PTCH1/PTCH2 and WNT2 group (WNT2, WNT2B, WNT3, WNT3A, WNT4, WNT5A, WNT5B, WNT6, WNT7A, WNT7B, WNT8B, WNT8A, WNT9B, WNT9A, WNT10A, WNT10B, WNT11, WNT16, WNT1).
WNT2 group activates FZD2 group (FZD2, FZD3, FZD4, FZD5, FZD8, FZD6, FZD7, FZD1, FZD10, FZD9).
FZD2 group activates DVL1/DVL2/DVL3.
DVL1/DVL2/DVL3 inhibits GSK3B.
GSK3B inhibits CTNNB1.
CTNNB1 activates TCF7 group (TCF7, TCF7L1, TCF7L2, LEF1).
KIF7 binds SUFU.

Genes:
WNT2 (101344186): protein Wnt-2 [K00182]
WNT2B (101351340): protein Wnt-2b [K00182]
WNT3 (101341899): proto-oncogene Wnt-3 [K00312]
WNT3A (101345396): protein Wnt-3a [K00312]
WNT4 (101361433): LOW QUALITY PROTEIN: protein Wnt-4 [K00408]
WNT5A (101358885): protein Wnt-5a isoform X2 [K00444]
WNT5B (101359902): protein Wnt-5b [K00444]
WNT6 (101341737): LOW QUALITY PROTEIN: protein Wnt-6 [K00445]
WNT7A (101341781): protein Wnt-7a [K00572]
WNT7B (101348949): protein Wnt-7b [K00572]
WNT8B (101342296): protein Wnt-8b [K00714]
WNT8A (101342423): protein Wnt-8a [K00714]
WNT9B (101342156): protein Wnt-9b [K01064]
WNT9A (101360002): protein Wnt-9a [K01064]
WNT10A (101347671): protein Wnt-10a [K01357]
WNT10B (101351717): protein Wnt-10b [K01357]
WNT11 (101340313): protein Wnt-11 [K01384]
WNT16 (101359317): protein Wnt-16 [K01558]
APC (101341158): adenomatosis polyposis coli protein [K02085]
APC2 (101346660): adenomatosis polyposis coli protein [K02085]
CTNNB1 (101351897): catenin beta 1 [K02105]
AXIN1 (101346985): axin 1 [K02157]
BAX (101356564): apoptosis regulator BAX [K02159]
FZD2 (101347661): frizzled-2 [K02235]
FZD3 (101357820): frizzled-3 [K02329]
DVL1 (101353682): segment polarity protein dishevelled homolog DVL-1 isoform X1 [K02353]
DVL2 (101360142): segment polarity protein dishevelled homolog DVL-2 [K02353]
DVL3 (101362049): segment polarity protein dishevelled homolog DVL-3 [K02353]
FZD4 (101359840): frizzled-4 [K02354]
FZD5 (101358150): frizzled-5 [K02375]
FZD8 (101361647): frizzled-8 [K02375]
FZD6 (101348322): frizzled-6 [K02376]
FZD7 (101347003): frizzled-7 [K02432]
FZD1 (101348994): frizzled-1 [K02432]
TCF7 (101350837): LOW QUALITY PROTEIN: transcription factor 7 [K02620]
FZD10 (101356576): frizzled-10 [K02842]
FZD9 (101360249): frizzled-9 [K02842]
GSK3B (101349186): glycogen synthase kinase 3 beta [K03083; EC 2.7.11.26]
WNT1 (101352160): proto-oncogene Wnt-1 [K03209]
POLK (101359617): DNA polymerase kappa [K03511; EC 2.7.7.7]
AXIN2 (101347495): axin 2 [K04385]
GADD45B (101348099): growth arrest and DNA-damage-inducible protein [K04402]
GADD45A (101353013): growth arrest and DNA-damage-inducible protein [K04402]
GADD45G (101361119): growth arrest and DNA-damage-inducible protein [K04402]
TP53 (101351852): cellular tumor antigen p53 [K04451]
TCF7L1 (101341696): transcription factor 7-like 1 [K04490]
TCF7L2 (101345532): transcription factor 7-like 2 isoform X1 [K04491]
LEF1 (101345125): lymphoid enhancer-binding factor 1 isoform X2 [K04492]
BMP4 (101356019): bone morphogenetic protein 4 [K04662]
PTCH1 (101346502): patched 1 [K06225]
SMO (101358165): smoothened homolog [K06226]
SUFU (101354554): suppressor of fused [K06229]
GLI3 (101355035): transcriptional activator GLI3 [K06230]
HHIP (101354516): hedgehog interacting protein [K06231]
CDKN1A (101342008): cyclin-dependent kinase inhibitor 1A [K06625]
DDB2 (101349998): DNA damage-binding protein 2 [K10140]
PTCH2 (101354158): patched 2 [K11101]
SHH (101351744): sonic hedgehog [K11988]
BAK1 (101341201): bcl-2 homologous antagonist\/killer [K14021]
GLI1 (101361695): zinc finger protein GLI1 [K16797]
GLI2 (101342888): LOW QUALITY PROTEIN: zinc finger protein GLI2 [K16798]
KIF7 (101349254): kinesin family member 7 [K18806]
